481796 targets
Arabidopsis lyrata, PlantRegMap

Method: promoter motif matches that lie in conserved elements or pass the FunTFBS conservation filter

Targets with a functional binding site (FunTFBS) (108):
311885, 322531, 323521, 324005, 325665, 328817, 328905, 331617, 347288, 348734, 472387, 472427, 472486, 472924, 473398, 474246, 475074, 475144, 475854, 476029, 476947, 477445, 477514, 477717, 478776,
478777, 479405, 480631, 482157, 482208, 482399, 483623, 484030, 484274, 484824, 485484, 485514, 486657, 487484, 487915, 487916, 488323, 488404, 488810, 489189, 490292, 490419, 491087, 491237, 491875,
491882, 492066, 492327, 493016, 493113, 494813, 495242, 495258, 495358, 496192, 496810, 496813, 887336, 888283, 888351, 890395, 895384, 897428, 898140, 898141, 898595, 899080, 902937, 908546, 914276,
915144, 915153, 919361, 919446, 919852, 920718, 921583, 923194, 923423, 924017, 924446, 925267, 929800, 935440, 935633, 936320, 936454, 937058, 941270, 942355, 943180, 943479, 943542, 944925, 945197,
946052, 947760, 947843, 949644, 949683, 950397, 951243, 951503

Targets with a motif in a conserved element (409):
311401, 311762, 312133, 312395, 312551, 312568, 313253, 313859, 315394, 315497, 315563, 316221, 317478, 318835, 319343, 320107, 320214, 321074, 321151, 321672, 322489, 322556, 323421, 324222, 324444,
325637, 327725, 328081, 328116, 328280, 328786, 331043, 331474, 332090, 333566, 334100, 336004, 336289, 337410, 338146, 339138, 342166, 343486, 343837, 345096, 345419, 346362, 348900, 349233, 350516,
351139, 351658, 353481, 354710, 356451, 357417, 358998, 470142, 470282, 470378, 470379, 470458, 470469, 470511, 470606, 470748, 470771, 471021, 471348, 471723, 471744, 471773, 471997, 472338, 472745,
472755, 473229, 473243, 473247, 473414, 473497, 473529, 473914, 474045, 474085, 474175, 474484, 474494, 474746, 474915, 475105, 475419, 475481, 475678, 475952, 475957, 476008, 476086, 476093, 476123,
476174, 476296, 476559, 476560, 476613, 476631, 476649, 476778, 476799, 477115, 477185, 477431, 477518, 477526, 477698, 477858, 477918, 477994, 478021, 478125, 478161, 478175, 478325, 478332, 478522,
478621, 478705, 478922, 479060, 479088, 479094, 479342, 479691, 479770, 480107, 480719, 480774, 481019, 481207, 481208, 481300, 481319, 481650, 481685, 481796, 481938, 481988, 482101, 482103, 482510,
482570, 482574, 483050, 483109, 483192, 483249, 483326, 483651, 483690, 483746, 483787, 483854, 483878, 483956, 484041, 484097, 484129, 485130, 485222, 485429, 485455, 485612, 485676, 485823, 485891,
485945, 486038, 486119, 486136, 486397, 486408, 487049, 487104, 487175, 487193, 487553, 487870, 487900, 487913, 488239, 488299, 488835, 488929, 489072, 489173, 489304, 489354, 489473, 489650, 489727,
489788, 489795, 489973, 490275, 490376, 490443, 490525, 490546, 490923, 490936, 491149, 491374, 491396, 491441, 491495, 491623, 491759, 491899, 492166, 492810, 492898, 492902, 492998, 493093, 493108,
493120, 493122, 493126, 493134, 493200, 493553, 493562, 493865, 494053, 494150, 494278, 494429, 494472, 494576, 495156, 495420, 495472, 495591, 495656, 495753, 495977, 496027, 496184, 496218, 496307,
496435, 496904, 497036, 497108, 497300, 497309, 887362, 888113, 888414, 888927, 892269, 894125, 894620, 895134, 895580, 896731, 897660, 897856, 898732, 898924, 898991, 899338, 899419, 899574, 899665,
899811, 900541, 900542, 900606, 900966, 901452, 901517, 903949, 904738, 906932, 907188, 907854, 908588, 910369, 910452, 910654, 911014, 911641, 911846, 912993, 913547, 914177, 914618, 915315, 916127,
916649, 916940, 917292, 917547, 919539, 919710, 919813, 920122, 921678, 921768, 922597, 922987, 922988, 923563, 924338, 925250, 925488, 925530, 925576, 925656, 926190, 926353, 926409, 926410, 926527,
926637, 927119, 927567, 928231, 928781, 930239, 930993, 930994, 931491, 931582, 932039, 932374, 932769, 932970, 933315, 933324, 933746, 934330, 934453, 934793, 935081, 935089, 935110, 935468, 936103,
936236, 936523, 937974, 938493, 938494, 938956, 939079, 939595, 940383, 940776, 940784, 940791, 941582, 941759, 941940, 942548, 943471, 943759, 943829, 943992, 944034, 944138, 944345, 944546, 944876,
944896, 946051, 946315, 946473, 946520, 946523, 946828, 946981, 947169, 947170, 947229, 948214, 948245, 948263, 949425, 949426, 949481, 949509, 949772, 950020, 950113, 950392, 950506, 950518, 950573,
950843, 950951, 951055, 951082, 951091, 951209, 951469, 951554, 951699
